Organism: Hafnia paralvei. Proteins placed by automatic annotation (unreviewed entries).

Sub-pathway: UMP from uridine
Step 1 of 1: uridine/cytidine kinase (EC 2.7.1.48). Genes: udk (CJD50_06330, A0A2A2ME51)
  uridine + ATP = UMP + ADP + H(+) [RHEA:16825]
  cytidine + ATP = CMP + ADP + H(+) [RHEA:24674]

Sub-pathway: uracil from uridine (phosphorylase route)
Step 1 of 1: uridine phosphorylase (EC 2.4.2.3); pyrimidine-nucleoside phosphorylase (EC 2.4.2.2). Genes: CJD50_19180 (A0A2A2M915)
  uridine + phosphate = alpha-D-ribose 1-phosphate + uracil [RHEA:24388]

Sub-pathway: UMP from uracil
Step 1 of 1: uracil phosphoribosyltransferase (EC 2.4.2.9). Genes: upp (CJD50_16955, A0A2A2M9J5)
  UMP + diphosphate = 5-phospho-alpha-D-ribose 1-diphosphate + uracil [RHEA:13017]

Pathway: UMP biosynthesis via salvage pathway (pyrimidine metabolism) in Hafnia paralvei.
